Organism: Flavobacterium johnsoniae UW101 ATCC 17061, genome GCF_000016645.1 (Bacteroidota); 13 of 15 orthologous groups of one pathway present.

- AccA, Acetyl-CoA carboxylase alpha subunit (COG0825; EC 6.4.1.2): FJOH_RS00255 (WP_011921560.1, 317 aa)
  hydrogencarbonate + acetyl-CoA + ATP = malonyl-CoA + ADP + phosphate + H(+)
- AccB, Biotin carboxyl carrier protein (COG0511): FJOH_RS03385 (WP_012022735.1, 162 aa)
- AccD, Acetyl-CoA carboxylase beta subunit (COG0777; EC 6.4.1.2): FJOH_RS07595 (WP_012023541.1, 284 aa)
  hydrogencarbonate + acetyl-CoA + ATP = malonyl-CoA + ADP + phosphate + H(+)
- FabD, Malonyl CoA-acyl carrier protein transacylase (COG0331; EC 2.3.1.39): FJOH_RS08970 (WP_012023806.1, 290 aa)
  holo-[ACP] + malonyl-CoA = malonyl-[ACP] + CoA
- FabH, 3-oxoacyl-[acyl-carrier-protein] synthase III (COG0332; EC 2.3.1.41;EC 2.3.1.180): FJOH_RS01360 (WP_012022361.1, 335 aa), FJOH_RS02325 (WP_012022538.1, 352 aa), FJOH_RS03390 (WP_012022736.1, 332 aa), FJOH_RS05735 (WP_012023187.1, 377 aa), FJOH_RS16750 (WP_012025217.1, 348 aa)
  a fatty acyl-[ACP] + malonyl-[ACP] + H(+) = a 3-oxoacyl-[ACP] + holo-[ACP] + CO2; malonyl-[ACP] + acetyl-CoA + H(+) = 3-oxobutanoyl-[ACP] + CO2 + CoA
- FabG, 3-oxoacyl-[acyl-carrier-protein] reductase (COG1028; EC 1.1.1.100): FJOH_RS00060 (WP_011921530.1, 293 aa), FJOH_RS00440 (WP_011921593.1, 250 aa), FJOH_RS02470 (WP_012022566.1, 246 aa), FJOH_RS05760 (WP_012023192.1, 243 aa), FJOH_RS10395 (WP_012024066.1, 245 aa), FJOH_RS11665 (WP_012024306.1, 451 aa), FJOH_RS13710 (WP_012024708.1, 334 aa), FJOH_RS14990 (WP_012024948.1, 248 aa), FJOH_RS16660 (WP_012025199.1, 263 aa), FJOH_RS17385 (WP_012025339.1, 282 aa), FJOH_RS19380 (WP_012025721.1, 227 aa), FJOH_RS19405 (WP_012025726.1, 254 aa), FJOH_RS19410 (WP_012025727.1, 331 aa), FJOH_RS19830 (WP_012025805.1, 246 aa), FJOH_RS19925 (WP_012025824.1, 247 aa), FJOH_RS19935 (WP_012025826.1, 260 aa), FJOH_RS20665 (WP_012025970.1, 244 aa), FJOH_RS20730 (WP_012025983.1, 247 aa), FJOH_RS21290 (WP_012026092.1, 265 aa), FJOH_RS21305 (WP_012026095.1, 254 aa), FJOH_RS21650 (WP_012026164.1, 270 aa), FJOH_RS21775 (WP_012026189.1, 713 aa), FJOH_RS22045 (WP_012026237.1, 263 aa), FJOH_RS22130 (WP_012026254.1, 254 aa), FJOH_RS22965 (WP_012026412.1, 250 aa), FJOH_RS22975 (WP_012026414.1, 246 aa), FJOH_RS25450 (WP_012026891.1, 250 aa)
  a (3R)-hydroxyacyl-[ACP] + NADP(+) = a 3-oxoacyl-[ACP] + NADPH + H(+)
- FabA, 3-hydroxymyristoyl/3-hydroxydecanoyl-[acyl carrier protein] dehydratase (COG0764; EC 4.2.1.59): FJOH_RS05630 (WP_012023166.1, 123 aa), FJOH_RS05725 (WP_044047536.1, 153 aa), FJOH_RS15065 (WP_044048329.1, 462 aa), FJOH_RS19730 (WP_012025786.1, 145 aa), FJOH_RS24215 (WP_012026654.1, 137 aa)
  a (3R)-hydroxyacyl-[ACP] = a (2E)-enoyl-[ACP] + H2O
- FabB, 3-oxoacyl-[acyl-carrier-protein] synthase (COG0304; EC 2.3.1.41): FJOH_RS04230 (WP_012022897.1, 389 aa), FJOH_RS05660 (WP_012023172.1, 353 aa), FJOH_RS05665 (WP_012023173.1, 399 aa), FJOH_RS05690 (WP_012023178.1, 379 aa), FJOH_RS05755 (WP_012023191.1, 411 aa), FJOH_RS05920 (WP_044047537.1, 417 aa), FJOH_RS19735 (WP_012025787.1, 424 aa), FJOH_RS22300 (WP_044048524.1, 414 aa)
  a fatty acyl-[ACP] + malonyl-[ACP] + H(+) = a 3-oxoacyl-[ACP] + holo-[ACP] + CO2
- PaaJ, Acetyl-CoA acetyltransferase (COG0183; EC 2.3.1.9): FJOH_RS17210 (WP_012025306.1, 426 aa), FJOH_RS23830 (WP_012026577.1, 392 aa), FJOH_RS24555 (WP_012026720.1, 393 aa)
  2 acetyl-CoA = acetoacetyl-CoA + CoA
- FadB, 3-hydroxyacyl-CoA dehydrogenase (COG1250; EC 1.1.1.35): FJOH_RS17840 (WP_012025431.1, 295 aa), FJOH_RS24545 (WP_012026718.1, 796 aa)
  a (3S)-3-hydroxyacyl-CoA + NAD(+) = a 3-oxoacyl-CoA + NADH + H(+)
- CaiD, Enoyl-CoA hydratase/carnithine racemase (COG1024; EC 4.2.1.17;EC 4.2.1.149): FJOH_RS03135 (WP_012022688.1, 254 aa), FJOH_RS04890 (WP_012023023.1, 260 aa), FJOH_RS16100 (WP_012025087.1, 267 aa), FJOH_RS24545 (WP_012026718.1, 796 aa)
  (1) a 4-saturated-(3S)-3-hydroxyacyl-CoA = a (3E)-enoyl-CoA + H2O. (2) a (3S)-3-hydroxyacyl-CoA = a (2E)-enoyl-CoA + H2O; (R)-carnitinyl-CoA = crotonobetainyl-CoA + H2O
- CaiA, Acyl-CoA dehydrogenase (COG1960; EC 1.3.99.-): FJOH_RS02370 (WP_012022547.1, 380 aa), FJOH_RS06705 (WP_012023371.1, 393 aa), FJOH_RS10035 (WP_012024007.1, 380 aa), FJOH_RS17570 (WP_012025377.1, 752 aa), FJOH_RS24560 (WP_012026721.1, 601 aa)
- AcpP, Acyl carrier protein (COG0236): FJOH_RS05670 (WP_012023174.1, 85 aa), FJOH_RS05750 (WP_012023190.1, 84 aa), FJOH_RS05915 (WP_007137004.1, 78 aa), FJOH_RS16475 (WP_012025162.1, 80 aa)
Not found in this genome: AccC (COG0439), FabI (COG0623)

Pathway or system: Fatty acids biosynthesis.
